A KEGG organism pathway
Organism: Alterisphingorhabdus coralli (Prokaryotes > Bacteria > Alphaproteobacteria > Alterisphingorhabdus)
Genes are placed on KEGG's reference pathway by orthology. The organism may not use every step.
Only part of this genome's gene assignments is listed here.

Genes:
rplA (RB602_04180): large subunit ribosomal protein L1 [K02863]
rplJ (RB602_04200): large subunit ribosomal protein L10 [K02864]
rplK (RB602_04175): large subunit ribosomal protein L11 [K02867]
rplN (RB602_10920): large subunit ribosomal protein L14 [K02874]
rplO (RB602_10875): large subunit ribosomal protein L15 [K02876]
rplP (RB602_10935): large subunit ribosomal protein L16 [K02878]
rplQ (RB602_05900): large subunit ribosomal protein L17 [K02879]
rplR (RB602_10890): large subunit ribosomal protein L18 [K02881]
rplB (RB602_10955): large subunit ribosomal protein L2 [K02886]
rplT (RB602_01495): large subunit ribosomal protein L20 [K02887]
rplU (RB602_13230): large subunit ribosomal protein L21 [K02888]
rplV (RB602_10945): large subunit ribosomal protein L22 [K02890]
rplX (RB602_10915): large subunit ribosomal protein L24 [K02895]
RB602_06840: 50S ribosomal protein L25/general stress protein Ctc [K02897]
rpmA (RB602_13225): large subunit ribosomal protein L27 [K02899]
rpmB (RB602_13475): large subunit ribosomal protein L28 [K02902]
rpmC (RB602_10930): large subunit ribosomal protein L29 [K02904]
rplC (RB602_10970): large subunit ribosomal protein L3 [K02906]
rpmD (RB602_10880): large subunit ribosomal protein L30 [K02907]
rpmE (RB602_10760): large subunit ribosomal protein L31 [K02909]
rpmF (RB602_12770): large subunit ribosomal protein L32 [K02911]
rpmG (RB602_00240): large subunit ribosomal protein L33 [K02913]
rpmH (RB602_14595): large subunit ribosomal protein L34 [K02914]
rpmI (RB602_01490): large subunit ribosomal protein L35 [K02916]
ykgO (RB602_03385): large subunit ribosomal protein L36 [K02919]
rplE (RB602_10910): large subunit ribosomal protein L5 [K02931]
rplL (RB602_04205): large subunit ribosomal protein L7/L12 [K02935]
rplI (RB602_07545): large subunit ribosomal protein L9 [K02939]
rpsA (RB602_14130): small subunit ribosomal protein S1 [K02945]
rpsK (RB602_05890): small subunit ribosomal protein S11 [K02948]
rpsL (RB602_10995): small subunit ribosomal protein S12 [K02950]
rpsM (RB602_05885): small subunit ribosomal protein S13 [K02952]
rpsN (RB602_10905): small subunit ribosomal protein S14 [K02954]
rpsO (RB602_07180): small subunit ribosomal protein S15 [K02956]
rpsP (RB602_07455): small subunit ribosomal protein S16 [K02959]
rpsQ (RB602_10925): small subunit ribosomal protein S17 [K02961]
rpsR (RB602_07550): small subunit ribosomal protein S18 [K02963]
rpsS (RB602_10950): small subunit ribosomal protein S19 [K02965]
rpsB (RB602_10815): small subunit ribosomal protein S2 [K02967]
rpsU (RB602_04560): small subunit ribosomal protein S21 [K02970]
rpsC (RB602_10940): small subunit ribosomal protein S3 [K02982]
rpsD (RB602_04485): small subunit ribosomal protein S4 [K02986]
rpsE (RB602_10885): small subunit ribosomal protein S5 [K02988]
rpsF (RB602_07555): small subunit ribosomal protein S6 [K02990]
rpsG (RB602_10990): small subunit ribosomal protein S7 [K02992]
rpsH (RB602_10900): small subunit ribosomal protein S8 [K02994]
rpsI (RB602_00845): small subunit ribosomal protein S9 [K02996]

Name of this pathway: Ribosome - Alterisphingorhabdus coralli
KEGG pathway acoa03010
Class: Genetic Information Processing > Translation
